Organism: Olea europaea
Source: MapMan bin assignment (PLAZA 5.0)

Genes assigned to this bin (1):
- Oeu027795.2

MapMan bin: Protein homeostasis > protein quality control > ER Quality Control (ERQC) machinery > calnexin/calreticulin chaperone system > UDP-glucose glycoprotein glucosyltransferase (UGGT)
Identifier: 19.1.1.1.2
Parent bin: Protein homeostasis > protein quality control > ER Quality Control (ERQC) machinery > calnexin/calreticulin chaperone system
